Organism: Weissella thailandensis. Proteins placed by automatic annotation (unreviewed entries).

Sub-pathway: carbamoyl phosphate from bicarbonate
Step 1 of 1: carbamoyl-phosphate synthase (glutamine-hydrolyzing) (EC 6.3.5.5). Genes: carA (FOL01_0591, A0A1L6RAE5), carA (FOL01_1685, A0A1L6RD95)
  hydrogencarbonate + L-glutamine + 2 ATP + H2O = carbamoyl phosphate + L-glutamate + 2 ADP + phosphate + 2 H(+) [RHEA:18633]
  L-glutamine + H2O = L-glutamate + NH4(+) [RHEA:15889]
Step 1 of 1: carbamoyl-phosphate synthase (glutamine-hydrolyzing) (EC 6.3.5.5); carbamoyl-phosphate synthase (ammonia) (EC 6.3.4.16). Genes: carB (FOL01_1684, A0A1L6RDC2)
  hydrogencarbonate + L-glutamine + 2 ATP + H2O = carbamoyl phosphate + L-glutamate + 2 ADP + phosphate + 2 H(+) [RHEA:18633]
  hydrogencarbonate + NH4(+) + 2 ATP = carbamoyl phosphate + 2 ADP + phosphate + 2 H(+) [RHEA:18029]

Sub-pathway: L-arginine from L-ornithine and carbamoyl phosphate
Step 2 of 3: argininosuccinate synthase (EC 6.3.4.5). Genes: argG (FOL01_0343, A0A1L6R9M9)
  L-citrulline + L-aspartate + ATP = 2-(N(omega)-L-arginino)succinate + AMP + diphosphate + H(+) [RHEA:10932]
Step 3 of 3: argininosuccinate lyase (EC 4.3.2.1). Genes: argH (FOL01_0344, A0A1L6R9L3)
  2-(N(omega)-L-arginino)succinate = fumarate + L-arginine [RHEA:24020]

Not placed at a step:
Other members. Genes: argR (FOL01_0674, A0A1L6RAJ4), argR (FOL01_1469, A0A1L6RCW5)

Pathway: L-arginine biosynthesis (amino-acid biosynthesis) in Weissella thailandensis.
